Pathway: Base excision repair - Streptomyces alboniger
KEGG pathway salw03410
Organism: Streptomyces alboniger (Prokaryotes > Bacteria > Actinomycetota > Streptomyces)
Projected from a reference pathway through KEGG orthologs, so not all of it need apply to this organism.
Class: Genetic Information Processing > Replication and repair

[Genes]
nth (CP975_19250): endonuclease III [K10773; EC 3.2.2.-, 4.2.99.18]
CP975_04470: uracil-DNA glycosylase [K03648; EC 3.2.2.27]
CP975_04795: uracil-DNA glycosylase [K03648; EC 3.2.2.27]
CP975_19875: A/G-specific adenine glycosylase [K03575; EC 3.2.2.31]
CP975_07470: DNA-3-methyladenine glycosylase [K03652; EC 3.2.2.21]
CP975_25735: bifunctional DNA-formamidopyrimidine glycosylase/DNA-(apurinic or apyrimidinic site) lyase [K10563; EC 3.2.2.23, 4.2.99.18]
CP975_31845: Fpg/Nei family DNA glycosylase [K10563; EC 3.2.2.23, 4.2.99.18]
CP975_11945: Fpg/Nei family DNA glycosylase [K05522; EC 3.2.2.-, 4.2.99.18]
CP975_26570: Fpg/Nei family DNA glycosylase [K05522; EC 3.2.2.-, 4.2.99.18]
CP975_28680: helix-turn-helix domain-containing protein [K13529; EC 3.2.2.21]
CP975_29865: DNA-3-methyladenine glycosylase 2 family protein [K13529; EC 3.2.2.21]
tag (CP975_23315): DNA-3-methyladenine glycosylase I [K01246; EC 3.2.2.20]
CP975_08550: uracil-DNA glycosylase [K21929; EC 3.2.2.27]
xth (CP975_14630): exodeoxyribonuclease III [K01142; EC 3.1.11.2]
xth (CP975_29700): exodeoxyribonuclease III [K01142; EC 3.1.11.2]
CP975_09260: deoxyribonuclease IV [K01151; EC 3.1.21.2]
polA (CP975_08630): DNA polymerase I [K02335; EC 2.7.7.7]
ligA (CP975_25215): NAD-dependent DNA ligase LigA [K01972; EC 6.5.1.2]
